# DNA damage response > homologous recombination repair (HR) > BRCC DNA-damage response complex > component RAD51

Organism: Vanilla planifolia
Source: MapMan bin assignment (PLAZA 5.0)

Genes assigned to this bin (1):
- HPP92_005863

Identifier: 14.3.2.4
Parent bin: DNA damage response > homologous recombination repair (HR) > BRCC DNA-damage response complex
